Nitrogen metabolism in Rhodoferax saidenbachensis DSM 22694
Subsystem of EMBL GEMs Rhodoferax saidenbachensis DSM 22694, a genome-scale metabolic model of Rhodoferax saidenbachensis DSM 22694. It holds 8 reactions and 8 genes.
The model file names no subsystems; reactions are grouped by the subsystem or pathway that their identifiers have in BiGG, VMH, KEGG or MetaCyc, so a group may be only a fragment of its pathway.

- Dopamine + H2O + O2 => 3,4-Dihydroxyphenylacetaldehyde + Hydrogen peroxide + Ammonium in the periplasm. 4-(2-Aminoethyl)-1,2-benzenediol:oxygen oxidoreductase(deaminating)(flavin-containing) (EC 1.4.99.4), no gene assigned.
- Allantoin + H2O => Allantoate + H+ in the cytosol. Allantoinase (EC 3.5.2.5), encoded by WP_029705473.1 or WP_029707018.1.
- ATP + CO2 + Ammonium <=> ADP + Carbamoyl phosphate + 2 H+ in the cytosol. Carbamate kinase (EC 2.7.2.2), encoded by WP_029708609.1.
- CO2 + 5,10-Methylenetetrahydrofolate + NADH + Ammonium => Glycine + NAD+ + 5,6,7,8-Tetrahydrofolate in the cytosol. GLYCL 2 (EC 2.1.2.10), encoded by WP_029705913.1.
- NADH + 2 Nitric oxide + 2 O2 => H+ + NAD+ + 2 Nitrate in the cytosol. Nitric oxide dioxygenase (EC 1.14.12.17), encoded by WP_051392053.1 or WP_081708745.1.
- 2 H+ + Nitrate + 2 Reduced ferredoxin => H2O + Nitrite + 2 Oxidized ferredoxin in the cytosol. Ferredoxin-nitrate reductase (EC 1.7.7.2), encoded by WP_081708666.1.
- NADPH + 2 Nitric oxide + 2 O2 => H+ + NADP+ + 2 Nitrate in the cytosol. Nitric oxide dioxygenase (EC 1.14.12.17), encoded by WP_051392053.1 or WP_081708745.1.
- 2 H+ + H2O + (-)-Ureidoglycolate => CO2 + Glyoxylate + 2 Ammonium in the cytosol. Ureidoglycolate hydrolase (EC 3.5.3.19), encoded by WP_029709678.1.

Genes: WP_029705473.1, WP_029707018.1, WP_029708609.1, WP_029705913.1, WP_081708666.1, WP_051392053.1, WP_081708745.1, WP_029709678.1